L-threonine biosynthesis in Plectonema cf. radiosum LEGE 06105

Class: Amino-acid biosynthesis. Proteins placed by automatic annotation (unreviewed entries).

Sub-pathway: L-threonine from L-aspartate
Step 1 of 5: aspartate kinase (EC 2.7.2.4). Genes: IQ247_14530 (A0A8J7K399)
  L-aspartate + ATP = 4-phospho-L-aspartate + ADP [RHEA:23776]
Step 2 of 5: aspartate-semialdehyde dehydrogenase (EC 1.2.1.11). Genes: asd (IQ247_16385, A0A8J7FI94)
  L-aspartate 4-semialdehyde + phosphate + NADP(+) = 4-phospho-L-aspartate + NADPH + H(+) [RHEA:24284]
Step 3 of 5: homoserine dehydrogenase (EC 1.1.1.3). Genes: IQ247_25525 (A0A8J7FM41)
  L-homoserine + NADP(+) = L-aspartate 4-semialdehyde + NADPH + H(+) [RHEA:15761]
Step 4 of 5: homoserine kinase (EC 2.7.1.39). Genes: thrB (IQ247_07140, A0A8J7JSF6)
  L-homoserine + ATP = O-phospho-L-homoserine + ADP + H(+) [RHEA:13985]
Step 5 of 5: threonine synthase (EC 4.2.3.1). Genes: IQ247_05190 (A0A8J7FD76)
  O-phospho-L-homoserine + H2O = L-threonine + phosphate [RHEA:10840]
